Organism: Homo sapiens

Components:
1. HDDC2 (5'-deoxynucleotidase HDDC2, UniProt Q7Z4H3)
2. ZDHHC16 (Palmitoyltransferase ZDHHC16, UniProt Q969W1)

hu.MAP: huMAP3_03134.1
Evidence: machine learning method evidence used in automatic assertion (ECO:0008004)

Complex: Predicted complex HDDC2-ZDHHC16
Complex Portal accession: CPX-20345